One subsystem of EMBL GEMs Desulfurella acetivorans A63, a genome-scale metabolic model of Desulfurella acetivorans A63: 6 reactions and 4 genes.
The model file names no subsystems; reactions are grouped by the subsystem or pathway that their identifiers have in BiGG, VMH, KEGG or MetaCyc, so a group may be only a fragment of its pathway.

- L-Lysine + O2 -> CO2 + H+ + H2O + 5-Aminopentanamide in the cytosol. Lysine oxygenase (EC 1.13.12.2), no gene assigned.
- H2O + 5-Aminopentanamide -> 5-Aminopentanoate + Ammonia in the cytosol. APENTAMAH (EC 3.5.1.30), no gene assigned.
- 2-Oxoglutarate + 5-Aminopentanoate <-> L-Glutamate + 5-Oxopentanoate in the cytosol. 5-aminopentanoate:2-oxoglutarate aminotransferase (EC 2.6.1.48), no gene assigned.
- H2O + Nicotinamide adenine dinucleotide + 5-Oxopentanoate -> 2 H+ + Nicotinamide adenine dinucleotide - reduced + Glutarate in the cytosol. Glutarate-semialdehyde:NAD+ oxidoreductase (EC 1.2.1.20), encoded by WP_025392280.1 or WP_038572468.1.
- ATP + Coenzyme A + Glutarate -> ADP + Phosphate + Glutaryl-CoA in the cytosol. Glutaryl-CoA synthetase (EC 6.2.1.6), encoded by WP_025391831.1.
- Flavin adenine dinucleotide oxidized + H+ + Glutaryl-CoA -> Crotonoyl-CoA + CO2 + Flavin adenine dinucleotide reduced in the cytosol. Glutaryl-CoA dehydrogenase (citosol) (EC 1.3.99.7), encoded by WP_038572476.1.

Genes: WP_025391831.1, WP_038572476.1, WP_025392280.1, WP_038572468.1

Subsystem: Lysine metabolism